One subsystem of Gut microbiome atlas model msp_0219, a genome-scale metabolic model of unclassified Bacteroides (metagenomic species pangenome msp_0219): 4 reactions.
The model file names no subsystems; reactions are grouped by the subsystem or pathway that their identifiers have in BiGG, VMH, KEGG or MetaCyc, so a group may be only a fragment of its pathway.

reaction | equation | compartment | EC | gene rule | PMID
rxn03724 | Ethylenzene → 2 H+ + Styrene | cytosol | 1.14.12.12 | - | -
rxn11656 | NADH + O2 + H+ + Ethylenzene → H2O + NAD + (S)-1-Phenylethanol | cytosol | 1.14.12.12 | - | -
rxn11657 | NADH + O2 + H+ + (S)-1-Phenylethanol → 2 H2O + NAD + Acetophenone | cytosol | 1.14.12.12 | - | -
rxn03727 | O2 + 2 Acetophenone → 2 2-Hydroxyacetophenone | cytosol | 1.14.12.12 | - | -

Subsystem: Ethylbenzene degradation